MapMan bin: Lipid metabolism > fatty acid metabolism > fatty acid desaturation > electron supply > cytochrome electron shuttle hemoprotein (Cyt-b5)
Species: Arabidopsis thaliana
Database: MapMan bin assignment (MapMan store resource 532)
Identifier: 5.1.7.1.2
Parent bin: Lipid metabolism > fatty acid metabolism > fatty acid desaturation > electron supply

Genes assigned to this bin (5):
- CB5-C (cytochrome B5 isoform C)
- CB5-A (cytochrome B5 isoform A)
- CB5-B (cytochrome B5 isoform B)
- CB5-E (cytochrome B5 isoform E)
- CB5-D (cytochrome B5 isoform D)
